L-alanine degradation via dehydrogenase pathway in Polynucleobacter wuianus

Class: Amino-acid degradation. Proteins placed by automatic annotation (unreviewed entries).

Sub-pathway: NH(3) and pyruvate from L-alanine
Step 1 of 1: alanine dehydrogenase (EC 1.4.1.1). Genes: A8O14_07125 (A0A191UFR2)
  L-alanine + NAD(+) + H2O = pyruvate + NH4(+) + NADH + H(+) [RHEA:18405]
